Protein homeostasis > proteolysis > cysteine-type peptidase activities > C1-class protease (Papain)
Solanum lycopersicum, MapMan bin assignment (MapMan store resource 539)

Identifier: 19.4.1.1
Parent bin: Protein homeostasis > proteolysis > cysteine-type peptidase activities

Genes assigned to this bin (27):
Cyp-3, CYP1, CysEP, LOC101246103, LOC101246228, LOC101246709, LOC101249423, LOC101249528, LOC101250302, LOC101251058, LOC101251744, LOC101252848, LOC101256135, LOC101258107, LOC101261794, LOC101266086, LOC101267778, LOC544144, pip1, Rcr3, Solyc02g069090, Solyc02g069110, Solyc04g080873, Solyc04g082710, Solyc07g041920,
Solyc12g056010, Solyc12g094700
